ecModel (Yeast-Species-GEMs, ec_Lachancea_thermotolerans_GEM): Mitophagy - yeast
Organism: Lachancea thermotolerans
16 reactions and 1 gene.

reaction | equation | compartment | EC | gene rule | PMID
PI 4-P 5-kinase (1-16:0, 2-16:1), nucleus | ATP + 1-phosphatidyl-1D-myo-inositol 4-phosphate (1-16:0, 2-16:1) => ADP + H+ + 1-phosphatidyl-1D-myo-inositol 4,5-bisphosphate (1-16:0, 2-16:1) | nucleus | 2.7.1.68 | C5DKW2_LACTC | -
PI 4-P 5-kinase (1-16:1, 2-16:1), nucleus | ATP + 1-phosphatidyl-1D-myo-inositol 4-phosphate (1-16:1, 2-16:1) => ADP + H+ + 1-phosphatidyl-1D-myo-inositol 4,5-bisphosphate (1-16:1, 2-16:1) | nucleus | 2.7.1.68 | C5DKW2_LACTC | -
PI 4-P 5-kinase (1-18:0, 2-16:1), nucleus | ATP + 1-phosphatidyl-1D-myo-inositol 4-phosphate (1-18:0, 2-16:1) => ADP + H+ + 1-phosphatidyl-1D-myo-inositol 4,5-bisphosphate (1-18:0, 2-16:1) | nucleus | 2.7.1.68 | C5DKW2_LACTC | -
PI 4-P 5-kinase (1-18:1, 2-16:1), nucleus | ATP + 1-phosphatidyl-1D-myo-inositol 4-phosphate (1-18:1, 2-16:1) => ADP + H+ + 1-phosphatidyl-1D-myo-inositol 4,5-bisphosphate (1-18:1, 2-16:1) | nucleus | 2.7.1.68 | C5DKW2_LACTC | -
PI 4-P 5-kinase (1-16:0, 2-18:1), nucleus | ATP + 1-phosphatidyl-1D-myo-inositol 4-phosphate (1-16:0, 2-18:1) => ADP + H+ + 1-phosphatidyl-1D-myo-inositol 4,5-bisphosphate (1-16:0, 2-18:1) | nucleus | 2.7.1.68 | C5DKW2_LACTC | -
PI 4-P 5-kinase (1-16:1, 2-18:1), nucleus | ATP + 1-phosphatidyl-1D-myo-inositol 4-phosphate (1-16:1, 2-18:1) => ADP + H+ + 1-phosphatidyl-1D-myo-inositol 4,5-bisphosphate (1-16:1, 2-18:1) | nucleus | 2.7.1.68 | C5DKW2_LACTC | -
PI 4-P 5-kinase (1-18:0, 2-18:1), nucleus | ATP + 1-phosphatidyl-1D-myo-inositol 4-phosphate (1-18:0, 2-18:1) => ADP + H+ + 1-phosphatidyl-1D-myo-inositol 4,5-bisphosphate (1-18:0, 2-18:1) | nucleus | 2.7.1.68 | C5DKW2_LACTC | -
PI 4-P 5-kinase (1-18:1, 2-18:1), nucleus | ATP + 1-phosphatidyl-1D-myo-inositol 4-phosphate (1-18:1, 2-18:1) => ADP + H+ + 1-phosphatidyl-1D-myo-inositol 4,5-bisphosphate (1-18:1, 2-18:1) | nucleus | 2.7.1.68 | C5DKW2_LACTC | -
PI 4-P 5-kinase (1-16:0, 2-16:1), cell envelope | ATP + 1-phosphatidyl-1D-myo-inositol 4-phosphate (1-16:0, 2-16:1) => H+ + ADP + 1-phosphatidyl-1D-myo-inositol 4,5-bisphosphate (1-16:0, 2-16:1) | cell envelope | 2.7.1.68 | C5DKW2_LACTC | -
PI 4-P 5-kinase (1-16:1, 2-16:1), cell envelope | ATP + 1-phosphatidyl-1D-myo-inositol 4-phosphate (1-16:1, 2-16:1) => H+ + ADP + 1-phosphatidyl-1D-myo-inositol 4,5-bisphosphate (1-16:1, 2-16:1) | cell envelope | 2.7.1.68 | C5DKW2_LACTC | -
PI 4-P 5-kinase (1-18:0, 2-16:1), cell envelope | ATP + 1-phosphatidyl-1D-myo-inositol 4-phosphate (1-18:0, 2-16:1) => H+ + ADP + 1-phosphatidyl-1D-myo-inositol 4,5-bisphosphate (1-18:0, 2-16:1) | cell envelope | 2.7.1.68 | C5DKW2_LACTC | -
PI 4-P 5-kinase (1-18:1, 2-16:1), cell envelope | ATP + 1-phosphatidyl-1D-myo-inositol 4-phosphate (1-18:1, 2-16:1) => H+ + ADP + 1-phosphatidyl-1D-myo-inositol 4,5-bisphosphate (1-18:1, 2-16:1) | cell envelope | 2.7.1.68 | C5DKW2_LACTC | -
PI 4-P 5-kinase (1-16:0, 2-18:1), cell envelope | ATP + 1-phosphatidyl-1D-myo-inositol 4-phosphate (1-16:0, 2-18:1) => H+ + ADP + 1-phosphatidyl-1D-myo-inositol 4,5-bisphosphate (1-16:0, 2-18:1) | cell envelope | 2.7.1.68 | C5DKW2_LACTC | -
PI 4-P 5-kinase (1-16:1, 2-18:1), cell envelope | ATP + 1-phosphatidyl-1D-myo-inositol 4-phosphate (1-16:1, 2-18:1) => H+ + ADP + 1-phosphatidyl-1D-myo-inositol 4,5-bisphosphate (1-16:1, 2-18:1) | cell envelope | 2.7.1.68 | C5DKW2_LACTC | -
PI 4-P 5-kinase (1-18:0, 2-18:1), cell envelope | ATP + 1-phosphatidyl-1D-myo-inositol 4-phosphate (1-18:0, 2-18:1) => H+ + ADP + 1-phosphatidyl-1D-myo-inositol 4,5-bisphosphate (1-18:0, 2-18:1) | cell envelope | 2.7.1.68 | C5DKW2_LACTC | -
PI 4-P 5-kinase (1-18:1, 2-18:1), cell envelope | ATP + 1-phosphatidyl-1D-myo-inositol 4-phosphate (1-18:1, 2-18:1) => H+ + ADP + 1-phosphatidyl-1D-myo-inositol 4,5-bisphosphate (1-18:1, 2-18:1) | cell envelope | 2.7.1.68 | C5DKW2_LACTC | -